# Vitamin digestion and absorption - Xiphophorus hellerii (green swordtail)
KEGG pathway xhe04977
Organism: Xiphophorus hellerii (green swordtail) (Eukaryotes > Animals > Fishes > other Teleostei)
Projected from a reference pathway through KEGG orthologs, so not all of it need apply to this organism.
Class: Organismal Systems > Digestive system

Interactions and regulation (reference wiring, genes placed by orthology)
- cubn binds amn.
- Cyanocobalamin/Methylcobalamin/Cobamide coenzyme binds cubn.
- Cyanocobalamin/Methylcobalamin/Cobamide coenzyme binds mmachc.
- tcn2 binds Cyanocobalamin/Methylcobalamin/Cobamide coenzyme.
- Retinol binds rbp2a.

Genes
- 116719317: phosphatidylcholine-retinol O-acyltransferase [K00678; EC 2.3.1.135]
- lratb.2 (116732228): phosphatidylcholine-retinol O-acyltransferase [K00678; EC 2.3.1.135]
- 116733392: phosphatidylcholine-retinol O-acyltransferase [K00678; EC 2.3.1.135]
- btd (116731274): biotinidase [K01435; EC 3.5.1.12]
- abcd4 (116734258): ATP-binding cassette sub-family D member 4 isoform X1 [K05678; EC 7.6.2.8]
- 116737572: apolipoprotein A-I [K08757]
- 116715620: apolipoprotein A-IV-like [K08760]
- apoa4a (116730841): apolipoprotein A-IV-like [K08760]
- scarb1 (116724741): scavenger receptor class B member 1 isoform X1 [K13885]
- apoba (116709041): apolipoprotein B [K14462]
- slc19a3b (116707822): thiamine transporter 1-like isoform X1 [K14610]
- 116708073: solute carrier family 23 member 2-like [K14611]
- slc23a4 (116729543): solute carrier family 23 member 1-like [K14611]
- slc46a1 (116708150): MFS transporter, PCFT/HCP family, solute carrier family 46 (folate transporter), member 1 [K14613]
- cubn (116712282): cubilin [K14616]
- lmbrd1 (116713327): probable lysosomal cobalamin transporter [K14617]
- mmachc (116725181): cyanocobalamin reductase (cyanide-eliminating) / alkylcobalamin dealkylase [K14618; EC 1.16.1.6, 2.5.1.151]
- tcn2 (116729738): transcobalamin-2 [K14619]
- 116708506: LOW QUALITY PROTEIN: phospholipase B1, membrane-associated-like [K14621; EC 3.1.1.4, 3.1.1.5]
- 116733719: phospholipase B1, membrane-associated-like isoform X1 [K14621; EC 3.1.1.4, 3.1.1.5]
- 116733821: phospholipase B1, membrane-associated-like [K14621; EC 3.1.1.4, 3.1.1.5]
- rbp2a (116737196): retinol binding protein 2 [K14622]
- amn (116735718): protein amnionless [K18259]
